One subsystem of KBase model GCF_000025625.1, a genome-scale metabolic model of Natrialba magadii ATCC 43099: 3 reactions and 2 genes.
The model file names no subsystems; reactions are grouped by the subsystem or pathway that their identifiers have in BiGG, VMH, KEGG or MetaCyc, so a group may be only a fragment of its pathway.

reaction | equation | compartment | EC | gene rule | PMID
Geranylgeranyl-diphosphate:geranylgeranyl-diphosphate geranylgeranyltransferase | 2 Geranylgeranyl diphosphate -> PPi + H+ + Prephytoene diphosphate | cytosol | 2.5.1.32, 2.5.1.99 | NMAG_RS18815 and NMAG_RS04805 | -
prephytoene diphosphate:geranylgeranyl-diphosphate geranylgeranyltransferase | Prephytoene diphosphate -> PPi + H+ + 15-cis-Phytoene | cytosol | 2.5.1.32 | NMAG_RS18815 and NMAG_RS04805 | -
prephytoene diphosphate:geranylgeranyl-diphosphate geranylgeranyltransferase | Prephytoene diphosphate -> PPi + H+ + Phytoene | cytosol | 2.5.1.32 | NMAG_RS18815 and NMAG_RS04805 | -

Genes: NMAG_RS18815, NMAG_RS04805

Subsystem: Carotenoid biosynthesis